A KEGG organism pathway
Organism: Nocardioides jishulii (Prokaryotes > Bacteria > Actinomycetota > Nocardioides)
Projected from a reference pathway through KEGG orthologs, so not all of it need apply to this organism.
Only part of this genome's gene assignments is listed here.

[Genes]
ligA (FCL41_05095): NAD-dependent DNA ligase LigA [K01972; EC 6.5.1.2]
dnaE (FCL41_06360): DNA polymerase III subunit alpha [K02337; EC 2.7.7.7]
FCL41_00010: DNA polymerase III subunit beta [K02338; EC 2.7.7.7]
holA (FCL41_11030): DNA polymerase III subunit delta [K02340; EC 2.7.7.7]
FCL41_15385: DNA polymerase III subunit delta' [K02341; EC 2.7.7.7]
FCL41_05085: 3'-5' exonuclease [K02342; EC 2.7.7.7]
FCL41_05990: DEDD exonuclease domain-containing protein [K02342; EC 2.7.7.7]
FCL41_15915: DNA polymerase III subunit gamma and tau [K02343; EC 2.7.7.7]
FCL41_04650: single-stranded DNA-binding protein [K03111]
FCL41_16615: single-stranded DNA-binding protein [K03111]
FCL41_03515: exodeoxyribonuclease VII large subunit [K03601; EC 3.1.11.6]
FCL41_03510: exodeoxyribonuclease VII small subunit [K03602; EC 3.1.11.6]
FCL41_11985: ATP-dependent DNA helicase UvrD2 [K03657; EC 5.6.2.4]
FCL41_12050: ATP-dependent helicase [K03657; EC 5.6.2.4]
pcrA (FCL41_12975): DNA helicase PcrA [K03657; EC 5.6.2.4]

Name of this pathway: Mismatch repair - Nocardioides jishulii
KEGG pathway noi03430
Class: Genetic Information Processing > Replication and repair
